MapMan bin: Protein translocation > nucleus > nucleocytoplasmic transport > nuclear pore complex (NPC) > outer ring > scaffold nucleoporin (NUP160)
Species: Anthoceros agrestis
Database: MapMan bin assignment (PLAZA 5.0)
Identifier: 23.5.1.1.1.1
Parent bin: Protein translocation > nucleus > nucleocytoplasmic transport > nuclear pore complex (NPC) > outer ring

Genes assigned to this bin (1):
- AagrBONN_evm.TU.Sc2ySwM_362.2782
